Organism: Zea mays
Source: MapMan bin assignment (MapMan store resource 537)

Regulatory protein (1):
- LOC100276840 (uncharacterized LOC100276840)

Regulatory protein (1):
LOC103628494

Regulatory protein (1):
LOC100191181

MapMan bin: Plant reproduction > embryogenesis
Identifier: 28.4
Parent bin: Plant reproduction
Child terms with annotated genes: Plant reproduction > embryogenesis > regulatory protein (ZIX) (1); Plant reproduction > embryogenesis > regulatory protein (RSY3) (1); Plant reproduction > embryogenesis > regulatory protein (Emb506) (1)
